Pyruvate oxidation in Scardovia inopinata JCM 12537

Genome GCF_001042695.1 (Actinomycetota); 1 of 10 orthologous groups present.

- PflD, Pyruvate-formate lyase (COG1882; EC 2.3.1.54): SCIP_RS03780 (WP_006293192.1, 785 aa)
Not found in this genome: AcoB (COG0022), AceF (COG0508), PorA (COG0674), PorB (COG1013), PorG (COG1014), AcoA (COG1071), PorD (COG1144), AceE (COG2609), PDC1 (COG3961)
